L-isoleucine biosynthesis in Luteimonas wenzhouensis

Class: Amino-acid biosynthesis. Proteins placed by automatic annotation (unreviewed entries).

Sub-pathway: L-isoleucine from 2-oxobutanoate
Step 1 of 4: acetolactate synthase (EC 2.2.1.6). Genes: FQY79_14625 (A0A5C5TRR3)
  2 pyruvate + H(+) = (2S)-2-acetolactate + CO2 [RHEA:25249]
Step 2 of 4: ketol-acid reductoisomerase (NADP(+)) (EC 1.1.1.86); ketol-acid reductoisomerase [NAD(P)(+)] (EC 1.1.1.383). Genes: ilvC (FQY79_14630, A0A5C5TSK7)
  (2R)-2,3-dihydroxy-3-methylbutanoate + NADP(+) = (2S)-2-acetolactate + NADPH + H(+) [RHEA:22068]
  (2R,3R)-2,3-dihydroxy-3-methylpentanoate + NADP(+) = (S)-2-ethyl-2-hydroxy-3-oxobutanoate + NADPH + H(+) [RHEA:13493]
Step 3 of 4: dihydroxy-acid dehydratase (EC 4.2.1.9). Genes: ilvD (FQY79_14635, A0A5C5TUT5)
  (2R)-2,3-dihydroxy-3-methylbutanoate = 3-methyl-2-oxobutanoate + H2O [RHEA:24809]
  (2R,3R)-2,3-dihydroxy-3-methylpentanoate = (S)-3-methyl-2-oxopentanoate + H2O [RHEA:27694]
Step 4 of 4: branched-chain-amino-acid transaminase (EC 2.6.1.42). Genes: ilvE (FQY79_12695, A0A5C5TWA9)
  L-leucine + 2-oxoglutarate = 4-methyl-2-oxopentanoate + L-glutamate [RHEA:18321]
  L-valine + 2-oxoglutarate = 3-methyl-2-oxobutanoate + L-glutamate [RHEA:24813]
  L-isoleucine + 2-oxoglutarate = (S)-3-methyl-2-oxopentanoate + L-glutamate [RHEA:24801]
